EMBL GEMs Roseivirga seohaensis SW 152: Valine, leucine and isoleucine degradation
Organism: Roseivirga seohaensis SW 152
5 reactions and 3 genes.
The model file names no subsystems; reactions are grouped by the subsystem or pathway that their identifiers have in BiGG, VMH, KEGG or MetaCyc, so a group may be only a fragment of its pathway.

- H2O + 2-Methylprop-2-enoyl-CoA => (S)-3-Hydroxyisobutyryl-CoA in the cytosol. 3-hydroxyacyl-CoA dehydratase (3-hydroxyisobutyryl-CoA) (mitochondria) (EC 4.2.1.17), no gene assigned.
- H2O + Trans-2-Methylbut-2-enoyl-CoA <=> (S)-3-Hydroxy-2-methylbutyryl-CoA in the cytosol. 2 Methylprop 2 enoyl CoA  2 Methylbut 2 enoyl CoA (EC 4.2.1.17), encoded by WP_053223835.1.
- Nicotinamide adenine dinucleotide + (S)-3-Hydroxy-2-methylbutyryl-CoA <=> H+ + Nicotinamide adenine dinucleotide - reduced + 2-Methyl-3-acetoacetyl-CoA in the cytosol. 3 hydroxyacyl CoA dehydrogenase  2 Methylacetoacetyl CoA (EC 1.1.1.35), encoded by WP_062300991.1.
- Coenzyme A + 2-Methyl-3-acetoacetyl-CoA => Acetyl-CoA + Propanoyl-CoA in the cytosol. 2-Methylacetyl-CoA thiolase (EC 2.3.1.9), encoded by WP_053221681.1.
- (S)-3-Methyl-2-oxopentanoate + Coenzyme A + Nicotinamide adenine dinucleotide => CO2 + Nicotinamide adenine dinucleotide - reduced + 2-Methylbutanoyl-CoA in the cytosol. 2-oxoisovalerate dehydrogenase (acylating; 3-methyl-2-oxopentanoate) (EC 1.2.1.25), no gene assigned.